2-deoxy-D-ribose 1-phosphate degradation in Megafenestra aurita

Class: Carbohydrate degradation. Proteins placed by automatic annotation (unreviewed entries).

Sub-pathway: D-glyceraldehyde 3-phosphate and acetaldehyde from 2-deoxy-alpha-D-ribose 1-phosphate
Step 2 of 2: deoxyribose-phosphate aldolase (EC 4.1.2.4). Genes: EOG090X08W6 (A0A4Y7NH12)
  2-deoxy-D-ribose 5-phosphate = D-glyceraldehyde 3-phosphate + acetaldehyde [RHEA:12821]
